AGORA2 Bacteroidetes bacterium oral taxon 272 str F0290: Phenylalanine metabolism
Organism: Bacteroidetes bacterium oral taxon 272 str F0290
11 reactions and 11 genes.

1. 3-deoxy-D-arabino-heptulosonate 7-phosphate synthetase (DDPA), EC 4.1.2.15
   D-Erythrose 4-phosphate + Water + Phosphoenolpyruvate => 2-Dehydro-3-deoxy-D-arabino-heptonate 7-phosphate + hydrogenphosphate  (cytosol)
   Genes: HMPREF9012_RS03860 and unknown genes
   MetaNetX MNXR1486

2. 3-dehydroquinate synthase (DHQS), EC 4.2.3.4
   2-Dehydro-3-deoxy-D-arabino-heptonate 7-phosphate => 3-Dehydroquinate + hydrogenphosphate  (cytosol)
   Genes: HMPREF9012_RS01935
   MetaNetX MNXR1594

3. 3-dehydroquinate dehydratase, irreversible (DHQTi), EC 4.2.1.10
   3-Dehydroquinate => 3-Dehydroshikimate + Water  (cytosol)
   Genes: HMPREF9012_RS08970
   MetaNetX MNXR55233

4. shikimate dehydrogenase (SHK3Dr), EC 1.1.1.25
   3-Dehydroshikimate + proton + Nicotinamide adenine dinucleotide phosphate - reduced <=> Nicotinamide adenine dinucleotide phosphate + Shikimate  (cytosol)
   Genes: HMPREF9012_RS10395
   MetaNetX MNXR55917

5. shikimate kinase (SHKK), EC 2.7.1.71
   ATP + Shikimate => ADP + proton + Shikimate 5-phosphate  (cytosol)
   Genes: HMPREF9012_RS07235
   MetaNetX MNXR4842

6. 3-phosphoshikimate 1-carboxyvinyltransferase (PSCVT), EC 2.5.1.19
   Phosphoenolpyruvate + Shikimate 5-phosphate <=> 5-O-(1-Carboxyvinyl)-3-phosphoshikimate + hydrogenphosphate  (cytosol)
   Genes: HMPREF9012_RS05750
   MetaNetX MNXR4464

7. chorismate synthase (CHORS), EC 4.2.3.5
   5-O-(1-Carboxyvinyl)-3-phosphoshikimate => chorismate + hydrogenphosphate  (cytosol)
   Genes: HMPREF9012_RS10415
   MetaNetX MNXR1160

8. chorismate mutase (CHORM), EC 5.4.99.5
   chorismate => Prephenate  (cytosol)
   MetaNetX MNXR1159

9. L-arogenate:2-oxoglutarate aminotransferase (LARGNAT), EC 2.6.1.57
   L-Arogenate + Oxaloacetate <=> L-aspartate + Prephenate  (cytosol)
   Genes: HMPREF9012_RS03865 or HMPREF9012_RS01485
   MetaNetX MNXR8691

10. prephenate dehydratase (PPNDH), EC 4.2.1.51
   proton + Prephenate => Carbon dioxide + Water + keto-phenylpyruvate  (cytosol)
   Genes: HMPREF9012_RS03870
   MetaNetX MNXR4404

11. Phenylalanine Transaminase (PHETA1), EC 2.6.1.1, 2.6.1.42, 2.6.1.5, 2.6.1.57, 2.6.1.58, 2.6.1.9
   2-Oxoglutarate + L-phenylalanine <=> L-glutamate + keto-phenylpyruvate  (cytosol)
   Genes: (HMPREF9012_RS03865 or HMPREF9012_RS01485) or (HMPREF9012_RS04445 and unknown gene)
   Rhea 25155; KEGG R00694; MetaNetX MNXR102631

Genes: HMPREF9012_RS10415, HMPREF9012_RS03860, HMPREF9012_RS01935, HMPREF9012_RS08970, HMPREF9012_RS03865, HMPREF9012_RS01485, HMPREF9012_RS04445, HMPREF9012_RS03870, HMPREF9012_RS05750, HMPREF9012_RS10395, HMPREF9012_RS07235